MapMan bin: Protein biosynthesis > ribosome biogenesis > large ribosomal subunit (LSU) > LSU processome > pre-60S ribosomal subunit nuclear assembly > PES-BOP1-WDR12 (PeBoW) complex
Species: Allium sativum
Database: MapMan bin assignment (PLAZA 5.0)
Identifier: 17.1.2.2.1.10
Parent bin: Protein biosynthesis > ribosome biogenesis > large ribosomal subunit (LSU) > LSU processome > pre-60S ribosomal subunit nuclear assembly
Child terms with annotated genes: Protein biosynthesis > ribosome biogenesis > large ribosomal subunit (LSU) > LSU processome > pre-60S ribosomal subunit nuclear assembly > PES-BOP1-WDR12 (PeBoW) complex > component PES (2); Protein biosynthesis > ribosome biogenesis > large ribosomal subunit (LSU) > LSU processome > pre-60S ribosomal subunit nuclear assembly > PES-BOP1-WDR12 (PeBoW) complex > component BOP1 (2); Protein biosynthesis > ribosome biogenesis > large ribosomal subunit (LSU) > LSU processome > pre-60S ribosomal subunit nuclear assembly > PES-BOP1-WDR12 (PeBoW) complex > component WDR12 (1)

Protein biosynthesis > ribosome biogenesis > large ribosomal subunit (LSU) > LSU processome > pre-60S ribosomal subunit nuclear assembly > PES-BOP1-WDR12 (PeBoW) complex > component PES (2):
- Asa7G06009
- Asa7G06214

Protein biosynthesis > ribosome biogenesis > large ribosomal subunit (LSU) > LSU processome > pre-60S ribosomal subunit nuclear assembly > PES-BOP1-WDR12 (PeBoW) complex > component BOP1 (2):
Asa1G03050 Asa1G03049

Protein biosynthesis > ribosome biogenesis > large ribosomal subunit (LSU) > LSU processome > pre-60S ribosomal subunit nuclear assembly > PES-BOP1-WDR12 (PeBoW) complex > component WDR12 (1):
- Asa2G05081
